Organism: Drosophila mauritiana. Proteins placed by automatic annotation (unreviewed entries).

Member: alkylglycerone-phosphate synthase (EC 2.5.1.26). Genes: LOC117137462 (A0A6P8JGM4)
  a long chain fatty alcohol + a 1-acylglycerone 3-phosphate = a 1-O-alkylglycerone 3-phosphate + a long-chain fatty acid + H(+) [RHEA:36171]

Pathway: ether lipid biosynthesis (glycerolipid metabolism) in Drosophila mauritiana.
